D-alanine biosynthesis in Geosporobacter subterraneus DSM 17957

Class: Amino-acid biosynthesis. Proteins placed by automatic annotation (unreviewed entries).

Sub-pathway: D-alanine from L-alanine
Step 1 of 1: alanine racemase (EC 5.1.1.1). Genes: SAMN02745975_00407 (A0A1M6D7N2)
  L-alanine = D-alanine [RHEA:20249]
